AMP biosynthesis via de novo pathway in Lachancea mirantina

Class: Purine metabolism. Proteins placed by automatic annotation (unreviewed entries).

Sub-pathway: AMP from IMP
Step 1 of 2: adenylosuccinate synthase (EC 6.3.4.4). Genes: LAMI_0F14642G (A0A1G4K490)
  IMP + L-aspartate + GTP = N(6)-(1,2-dicarboxyethyl)-AMP + GDP + phosphate + 2 H(+) [RHEA:15753]
Step 2 of 2: adenylosuccinate lyase (EC 4.3.2.2). Genes: LAMI_0G12882G (A0A1G4KBJ4)
  N(6)-(1,2-dicarboxyethyl)-AMP = fumarate + AMP [RHEA:16853]
  (2S)-2-[5-amino-1-(5-phospho-beta-D-ribosyl)imidazole-4-carboxamido]succinate = 5-amino-1-(5-phospho-beta-D-ribosyl)imidazole-4-carboxamide + fumarate [RHEA:23920]
